Purine catabolism in Bacillus vallismortis DV1 F 3
Subsystem of AGORA2 Bacillus vallismortis DV1 F 3, a genome-scale metabolic model of Bacillus vallismortis DV1 F 3, version 2.01. It holds 12 reactions and 12 genes.

- 5-amino-1-(5-phospho-D-ribosyl)imidazole-4-carboxylate + H+ => 5-amino-1-(5-phospho-D-ribosyl)imidazole + CO2 in the cytosol. 5aizc decarboxylase (EC 4.1.1.21), encoded by (g.23549.CDS.1747 and g.23549.CDS.1182) or g.23549.CDS.1182 or g.23549.CDS.1747.
- Allantoin + H2O => allantoate + H+ in the cytosol. allantoinase (EC 3.5.2.5), encoded by g.23549.CDS.2615.
- allantoate + H2O + 2 H+ => CO2 + Ammonium + Ureidoglycine in the cytosol. allantoate amidinohydrolase decarboxylating (EC 3.5.3.9), encoded by g.23549.CDS.2225.
- H2O + Ureidoglycine <=> Ammonium + (-)-Ureidoglycolate in the cytosol. Ureidoglycine aminohydrolase (EC 3.5.3.26), encoded by g.23549.CDS.2225.
- H2O + IMP => Inosine + phosphate in the cytosol. 5-Nucleotidase (IMP) (EC 3.1.3.5, 3.1.3.99), encoded by g.23549.CDS.499 or g.23549.CDS.3597.
- Inosine + phosphate <=> Hypoxanthine + alpha-D-Ribose 1-phosphate in the cytosol. Purine-Nucleoside Phosphorylase (Inosine) (EC 2.4.2.1, 2.4.2.15), encoded by g.23549.CDS.4132 or g.23549.CDS.220 or g.23549.CDS.23 or g.23549.CDS.330.
- Deoxyinosine + phosphate <=> 2-Deoxy-D-ribose 1-phosphate + Hypoxanthine in the cytosol. Purine-Nucleoside Phosphorylase (Deoxyinosine) (EC 2.4.2.1, 2.4.2.4), encoded by g.23549.CDS.4132 or g.23549.CDS.23 or g.23549.CDS.220 or g.23549.CDS.330.
- 2-deoxyadenosine + phosphate <=> 2-Deoxy-D-ribose 1-phosphate + Adenine in the cytosol. Purine-Nucleoside Phosphorylase (Deoxyadenosine) (EC 2.4.2.1), encoded by g.23549.CDS.4132 or g.23549.CDS.23 or g.23549.CDS.220 or g.23549.CDS.330.
- Deoxyguanosine + phosphate <=> 2-Deoxy-D-ribose 1-phosphate + Guanine in the cytosol. Purine-Nucleoside Phosphorylase (Deoxyguanosine) (EC 2.4.2.1, 2.4.2.4), encoded by g.23549.CDS.23 or g.23549.CDS.220 or g.23549.CDS.330 or g.23549.CDS.4132.
- Guanine + H2O + H+ => Ammonium + Xanthine in the cytosol. Guanine Deaminase (EC 3.5.4.3), encoded by g.23549.CDS.3738.
- 5-Phospho-alpha-D-ribose 1-diphosphate + Xanthine => Diphosphate + Xanthosine 5-phosphate in the cytosol. xanthine phosphoribosyltransferase (EC 2.4.2.22, 2.4.2.8), encoded by 1051502.3.269.peg.
- Guanosine + phosphate <=> Guanine + alpha-D-Ribose 1-phosphate in the cytosol. Purine-Nucleoside Phosphorylase (Guanosine) (EC 2.4.2.1, 2.4.2.15), encoded by g.23549.CDS.4132 or g.23549.CDS.330 or g.23549.CDS.220 or g.23549.CDS.23.

Genes: g.23549.CDS.1747, g.23549.CDS.1182, g.23549.CDS.2225, g.23549.CDS.2615, g.23549.CDS.3738, g.23549.CDS.499, g.23549.CDS.3597, g.23549.CDS.4132, g.23549.CDS.23, g.23549.CDS.220, g.23549.CDS.330, 1051502.3.269.peg